# Gap junction - Grus americana (Whooping crane)
KEGG pathway game04540
Organism: Grus americana (Whooping crane) (Eukaryotes > Animals > Birds > other Neoaves)
Derived from the reference map by orthology, which does not show that the pathway is active here.
Only part of this genome's gene assignments is listed here.
Class: Cellular Processes > Cellular community - eukaryotes

Interactions and regulation (reference wiring, genes placed by orthology)
  Key: -> activation, -| inhibition, => induced expression, =| repressed expression, --- binding, -+- dissociation, ..> indirect effect, -/- lost interaction, ... state change.
  LPAR1 is linked to 1-Acyl-sn-glycerol 3-phosphate (relation type not given)
  LPAR1 -> GNAI3/GNAI1/GNAI2
  GNAI3/GNAI1/GNAI2 -> HRAS/NRAS
  HRAS/NRAS -> RAF1
  RAF1 -> MAP2K1/MAP2K2
  MAP2K1/MAP2K2 -> MAPK1
  MAPK1 -| GJA1 (phosphorylation)
  GJA1 --- GJA1
  EGF group (EGF, PDGFA, PDGFB, PDGFC, PDGFD) -> EGFR/PDGFRA/PDGFRB
  EGFR/PDGFRA/PDGFRB -> GRB2; SRC
  GRB2 -> SOS1/SOS2
  SOS1/SOS2 -> HRAS/NRAS
  SRC -> MAP3K2
  SRC ..> GJA1
  CSNK1D -> GJA1 (phosphorylation)
  GJA1 --- TUBB group (TUBB, TUBB6, TUBB3, TUBB1, TUBB4B, 129202553 [TUBB], 129202554 [TUBB])
  MAPK7 -| GJA1 (phosphorylation)
  ADRB1 is linked to L-Noradrenaline (relation type not given)
  ADRB1 -> GNAS
  GNAS -> ADCY1 group (ADCY1, ADCY2, ADCY3, ADCY5, ADCY6, ADCY7, ADCY8, ADCY9)
  ADCY1 group is linked to PRKACB via 3',5'-Cyclic AMP
  PRKACB ..> GJA1
  CDK1 -| GJA1 (phosphorylation)
  DRD1 is linked to Dopamine (relation type not given)
  DRD1 -> GNAS
  DRD2 is linked to Dopamine (relation type not given)
  DRD2 -> GNAI3/GNAI1/GNAI2
  GNAI3/GNAI1/GNAI2 -| ADCY1 group
  HTR2A/HTR2B/HTR2C is linked to Serotonin (relation type not given)
  HTR2A/HTR2B/HTR2C -> GNA11/129199427 [GNAQ]
  GNA11/129199427 [GNAQ] -> PLCB1/PLCB4/PLCB2
  PLCB1/PLCB4/PLCB2 is linked to PRKCA/PRKCB via Diacylglycerol
  PLCB1/PLCB4/PLCB2 is linked to ITPR1/ITPR2 via D-myo-Inositol 1,4,5-trisphosphate
  PRKCA/PRKCB ..> GJA1
  ITPR1/ITPR2 is linked to PRKCA/PRKCB via Calcium cation
  GRM5 is linked to L-Glutamate (relation type not given)
  GRM5 -> GNA11/129199427 [GNAQ]
  GUCY1A2 group (GUCY1A2, GUCY1A1, GUCY1B1, 129210175 [GUCY1B]) is linked to PRKG1/PRKG2/129204312 [PRKG2] via 3',5'-Cyclic GMP
  GUCY1A2 group is linked to Nitric oxide (relation type not given)
  PRKG1/PRKG2/129204312 [PRKG2] ..> GJA1

Genes
  CDK1 (129208977): cyclin-dependent kinase 1 [K02087; EC 2.7.11.22, 2.7.11.23]
  PRKCA (129214644): classical protein kinase C alpha type [K02677; EC 2.7.11.13]
  HRAS (129207498): GTPase HRas [K02833]
  SOS1 (129204139): son of sevenless [K03099]
  SOS2 (129207023): son of sevenless [K03099]
  ADRB1 (129209045): adrenergic receptor beta-1 [K04141]
  DRD1 (129212640): dopamine receptor D1 [K04144]
  DRD2 (129196130): dopamine receptor D2 [K04145]
  HTR2A (129200530): 5-hydroxytryptamine receptor 2 [K04157]
  HTR2B (129209782): 5-hydroxytryptamine receptor 2 [K04157]
  HTR2C (129211835): 5-hydroxytryptamine receptor 2 [K04157]
  LPAR1 (129199466): lysophosphatidic acid receptor 1 [K04289]
  PRKACB (129209261): protein kinase A [K04345; EC 2.7.11.11]
  EGF (129206413): epidermal growth factor [K04357]
  PDGFA (129213265): platelet-derived growth factor subunit A [K04359]
  EGFR (129202464): epidermal growth factor receptor [K04361; EC 2.7.10.1]
  PDGFRA (129205755): platelet-derived growth factor receptor alpha [K04363; EC 2.7.10.1]
  GRB2 (129214619): growth factor receptor-bound protein 2 [K04364]
  RAF1 (129211181): RAF proto-oncogene serine/threonine-protein kinase [K04366; EC 2.7.11.1]
  MAP2K1 (129210639): mitogen-activated protein kinase kinase 1 [K04368; EC 2.7.12.2]
  MAP2K2 (129197149): mitogen-activated protein kinase kinase 2 [K04369; EC 2.7.12.2]
  MAPK1 (129214000): mitogen-activated protein kinase 1/3 [K04371; EC 2.7.11.24]
  MAP3K2 (129208368): mitogen-activated protein kinase kinase kinase 2 [K04420; EC 2.7.11.25]
  MAPK7 (129198995): mitogen-activated protein kinase 7 [K04464; EC 2.7.11.24]
  GRM5 (129209867): metabotropic glutamate receptor 5 [K04604]
  GNAI3 (129196324): guanine nucleotide-binding protein G(i) subunit alpha [K04630]
  GNAI1 (129207511): guanine nucleotide-binding protein G(i) subunit alpha [K04630]
  GNAI2 (129211352): guanine nucleotide-binding protein G(i) subunit alpha [K04630]
  GNAS (129214043): guanine nucleotide-binding protein G(s) subunit alpha [K04632]
  129199427: guanine nucleotide-binding protein G(q) subunit alpha [K04634]
  GNA11 (129197434): guanine nucleotide-binding protein subunit alpha-11 [K04635]
  ITPR1 (129211135): inositol 1,4,5-triphosphate receptor type 1 [K04958]
  ITPR2 (129207157): inositol 1,4,5-triphosphate receptor type 2 [K04959]
  PDGFRB (129212774): platelet-derived growth factor receptor beta [K05089; EC 2.7.10.1]
  PDGFC (129205835): platelet derived growth factor C/D [K05450]
  PDGFD (129215449): platelet derived growth factor C/D [K05450]
  SRC (129214249): tyrosine-protein kinase Src [K05704; EC 2.7.10.2]
  PLCB1 (129204454): phosphatidylinositol phospholipase C, beta [K05858; EC 3.1.4.11]
  PLCB4 (129204968): phosphatidylinositol phospholipase C, beta [K05858; EC 3.1.4.11]
  PLCB2 (129206718): phosphatidylinositol phospholipase C, beta [K05858; EC 3.1.4.11]
  GJA1 (129205098): gap junction alpha-1 protein [K07372]
  TUBB (129198327): tubulin beta [K07375]
  TUBB6 (129202091): tubulin beta [K07375]
  129202553: tubulin beta [K07375]
  129202554: tubulin beta [K07375]
  TUBB3 (129212421): tubulin beta [K07375]
  TUBB1 (129214049): tubulin beta [K07375]
  TUBB4B (129215583): tubulin beta [K07375]
  PRKG1 (129208909): cGMP-dependent protein kinase 1 [K07376; EC 2.7.11.12]
  NRAS (129196556): GTPase NRas [K07828]
  ADCY1 (129202157): adenylate cyclase 1 [K08041; EC 4.6.1.1]
  ADCY2 (129203197): adenylate cyclase 2 [K08042; EC 4.6.1.1]
  ADCY3 (129204854): adenylate cyclase 3 [K08043; EC 4.6.1.1]
  ADCY5 (129208048): adenylate cyclase 5 [K08045; EC 4.6.1.1]
  ADCY6 (129197977): adenylate cyclase 6 [K08046; EC 4.6.1.1]
  ADCY7 (129212163): adenylate cyclase 7 [K08047; EC 4.6.1.1]
  ADCY8 (129203069): adenylate cyclase 8 [K08048; EC 4.6.1.1]
  ADCY9 (129213499): adenylate cyclase 9 [K08049; EC 4.6.1.1]
  CSNK1D (129214638): casein kinase 1, delta [K08959; EC 2.7.11.1]
  GUCY1A2 (129204355): guanylate cyclase soluble subunit alpha [K12318; EC 4.6.1.2]
  GUCY1A1 (129206112): guanylate cyclase soluble subunit alpha [K12318; EC 4.6.1.2]
  GUCY1B1 (129205981): guanylate cyclase soluble subunit beta [K12319; EC 4.6.1.2]
  129210175: guanylate cyclase soluble subunit beta [K12319; EC 4.6.1.2]
  PDGFB (129201577): platelet-derived growth factor subunit B [K17386]
  129204312: cGMP-dependent protein kinase 2 [K19477; EC 2.7.11.12]
  PRKG2 (129205678): cGMP-dependent protein kinase 2 [K19477; EC 2.7.11.12]
  PRKCB (129213179): classical protein kinase C beta type [K19662; EC 2.7.11.13]
